CDP-diacylglycerol biosynthesis in Desulfurobacterium atlanticum

Class: Phospholipid metabolism. Proteins placed by automatic annotation (unreviewed entries).

Sub-pathway: CDP-diacylglycerol from sn-glycerol 3-phosphate
Step 3 of 3: phosphatidate cytidylyltransferase (EC 2.7.7.41). Genes: SAMN06265340_10317 (A0A238YBU9)
  a 1,2-diacyl-sn-glycero-3-phosphate + CTP + H(+) = a CDP-1,2-diacyl-sn-glycerol + diphosphate [RHEA:16229]
